A KEGG organism pathway
Organism: Ancylobacter polymorphus (Prokaryotes > Bacteria > Alphaproteobacteria > Ancylobacter)
Derived from the reference map by orthology, which does not show that the pathway is active here.

[Reaction sequence 1]
1) Propanoyl-CoA => (S)-Methylmalonyl-CoA. ATP + Propanoyl-CoA + HCO3- <=> ADP + Orthophosphate + (S)-Methylmalonyl-CoA (R01859, EC 6.4.1.3). Catalysed by propionyl-CoA carboxylase alpha subunit: K9D25_00555; propionyl-CoA carboxylase beta subunit: K9D25_00550.
2) (S)-Methylmalonyl-CoA <=> (R)-Methylmalonyl-CoA. (R)-Methylmalonyl-CoA <=> (S)-Methylmalonyl-CoA (R02765, EC 5.1.99.1). Catalysed by methylmalonyl-CoA/ethylmalonyl-CoA epimerase: mce (K9D25_14935).
3) (R)-Methylmalonyl-CoA <=> Succinyl-CoA (R00833, EC 5.4.99.2). Catalysed by methylmalonyl-CoA mutase: K9D25_00560, scpA (K9D25_00570).

[Further reactions]
* Propenoyl-CoA <=> 3-Hydroxypropionyl-CoA. 3-Hydroxypropionyl-CoA <=> Propenoyl-CoA + H2O (R03045, EC 4.2.1.17). Catalysed by enoyl-CoA hydratase: K9D25_21015.
* 3-Oxopropanoate => Acetyl-CoA. 3-Oxopropanoate + CoA + NAD+ <=> Acetyl-CoA + CO2 + NADH + H+ (R00705, EC 1.2.1.18, 1.2.1.27). Catalysed by malonate-semialdehyde dehydrogenase (acetylating) / methylmalonate-semialdehyde dehydrogenase: K9D25_07320.
* 3-Oxopropanoate => Acetyl-CoA. 3-Oxopropanoate + CoA + NADP+ <=> Acetyl-CoA + CO2 + NADPH + H+ (R00706, EC 1.2.1.18). Catalysed by malonate-semialdehyde dehydrogenase (acetylating) / methylmalonate-semialdehyde dehydrogenase: K9D25_07320.
* (Z)-But-2-ene-1,2,3-tricarboxylate <=> (2S,3R)-3-Hydroxybutane-1,2,3-tricarboxylate. (2S,3R)-3-Hydroxybutane-1,2,3-tricarboxylate <=> (Z)-But-2-ene-1,2,3-tricarboxylate + H2O (R04425, EC 4.2.1.99). Catalysed by aconitate hydratase A / 2-methylisocitrate dehydratase: acnA (K9D25_07220).
* (2S,3R)-3-Hydroxybutane-1,2,3-tricarboxylate <=> Succinate. (2S,3R)-3-Hydroxybutane-1,2,3-tricarboxylate <=> Pyruvate + Succinate (R00409, EC 4.1.3.30). Catalysed by isocitrate/methylisocitrate lyase: aceA (K9D25_19990).
* Propanoyl-CoA <=> Propionyladenylate. Propionyladenylate + CoA <=> AMP + Propanoyl-CoA (R00926, EC 6.2.1.1, 6.2.1.17). Catalysed by acetyl-CoA synthetase: acs (K9D25_10595); propionyl-CoA synthetase: K9D25_09520.
* Propionyladenylate <=> Propanoate. ATP + Propanoate <=> Diphosphate + Propionyladenylate (R01354, EC 6.2.1.1, 6.2.1.17). Catalysed by acetyl-CoA synthetase: acs; propionyl-CoA synthetase: K9D25_09520.
* Propanoyl phosphate <=> Propanoyl-CoA. Propanoyl-CoA + Orthophosphate <=> Propanoyl phosphate + CoA (R00921, EC 2.3.1.8). Catalysed by phosphate acetyltransferase: K9D25_13810.
* Enzyme N6-(dihydrolipoyl)lysine => Enzyme N6-(lipoyl)lysine. Enzyme N6-(dihydrolipoyl)lysine + NAD+ <=> Enzyme N6-(lipoyl)lysine + NADH + H+ (R07618, EC 1.8.1.4). Catalysed by dihydrolipoyl dehydrogenase: lpdA (K9D25_08025), lpdA (K9D25_15195).
* Propanoate <=> Propanoyl-CoA. Acetyl-CoA + Propanoate <=> Acetate + Propanoyl-CoA (R00928, EC 2.8.3.1). Catalysed by propionate CoA-transferase: K9D25_01800.
* Propanoate <=> Propanoyl phosphate. ATP + Propanoate <=> ADP + Propanoyl phosphate (R01353, EC 2.7.2.1). Catalysed by acetate kinase: K9D25_13805.
* 3-Oxopropanoate <=> beta-Alanine. L-Alanine + 3-Oxopropanoate <=> Pyruvate + beta-Alanine (R00907, EC 2.6.1.18). Catalysed by beta-alanine--pyruvate transaminase: K9D25_03335.
* Acetyl-CoA => Malonyl-CoA. ATP + Acetyl-CoA + HCO3- <=> ADP + Orthophosphate + Malonyl-CoA (R00742, EC 6.4.1.2). Catalysed by acetyl-CoA carboxylase, biotin carboxylase subunit: accC (K9D25_18275); acetyl-CoA carboxylase carboxyl transferase subunit alpha: K9D25_10690; acetyl-CoA carboxylase carboxyl transferase subunit beta: accD (K9D25_05175); acetyl-CoA carboxylase biotin carboxyl carrier protein: accB (K9D25_18270).
* Malonyl-CoA => Acetyl-CoA. Malonyl-CoA <=> Acetyl-CoA + CO2 (R00233, EC 4.1.1.9). Catalysed by malonyl-CoA decarboxylase: K9D25_13425.
* (S)-Methylmalonate semialdehyde => Propanoyl-CoA. (S)-Methylmalonate semialdehyde + CoA + NAD+ <=> Propanoyl-CoA + CO2 + NADH + H+ (R00935, EC 1.2.1.27). Catalysed by malonate-semialdehyde dehydrogenase (acetylating) / methylmalonate-semialdehyde dehydrogenase: K9D25_07320.
* Succinate <=> Succinyl-CoA. ATP + Succinate + CoA <=> ADP + Orthophosphate + Succinyl-CoA (R00405, EC 6.2.1.5). Catalysed by succinyl-CoA synthetase alpha subunit: sucD (K9D25_10260); succinyl-CoA synthetase beta subunit: sucC (K9D25_10265).
* (S)-Lactate <=> Lactoyl-CoA. Lactoyl-CoA + Propanoate <=> (S)-Lactate + Propanoyl-CoA (R01449, EC 2.8.3.1). Catalysed by propionate CoA-transferase: K9D25_01800.

Name of this pathway: Propanoate metabolism - Ancylobacter polymorphus
KEGG pathway apol00640
Class: Metabolism > Carbohydrate metabolism

[Modules complete in this genome]
* Propanoyl-CoA metabolism, propanoyl-CoA => succinyl-CoA (M00741)
